A KEGG organism pathway
Organism: Phanerochaete carnosa (Eukaryotes > Fungi > Basidiomycetes > Agaricomycetes)
Genes are placed on KEGG's reference pathway by orthology. The organism may not use every step.

## Genes
  PHACADRAFT_85303: hypothetical protein [K10752]
  PHACADRAFT_114271: hypothetical protein [K09404]
  PHACADRAFT_251208: hypothetical protein [K06689; EC 2.3.2.23]
  PHACADRAFT_160590: hypothetical protein [K11844; EC 3.4.19.12]
  PHACADRAFT_255585: hypothetical protein [K03094]
  PHACADRAFT_256265: hypothetical protein [K11838; EC 3.4.19.12]
  PHACADRAFT_157491: hypothetical protein [K03115]
  PHACADRAFT_107917: hypothetical protein [K03115]
  PHACADRAFT_122527: hypothetical protein [K11805]
  PHACADRAFT_247608: hypothetical protein [K14827]
  PHACADRAFT_264609: hypothetical protein [K14963]
  PHACADRAFT_247224: hypothetical protein [K14963]
  PHACADRAFT_247052: hypothetical protein [K06067; EC 3.5.1.98]
  PHACADRAFT_251017: hypothetical protein [K06067; EC 3.5.1.98]

This pathway is Polycomb repressive complex - Phanerochaete carnosa.
KEGG pathway pco03083
Class: Genetic Information Processing > Chromosome
